Pathway: Naphthalene degradation - Liquorilactobacillus hordei
KEGG pathway lhw00626
Organism: Liquorilactobacillus hordei (Prokaryotes > Bacteria > Bacilli > Liquorilactobacillus)
Projected from a reference pathway through KEGG orthologs, so not all of it need apply to this organism.
Class: Metabolism > Xenobiotics biodegradation and metabolism

[Reactions]
  1-Hydroxymethylnaphthalene => 1-Naphthaldehyde. 1-Hydroxymethylnaphthalene + NAD+ <=> 1-Naphthaldehyde + NADH + H+ (R06917, EC 1.1.1.1). Catalysed by acetaldehyde dehydrogenase / alcohol dehydrogenase: BSQ49_09535.
  (2-Naphthyl)methanol => 2-Naphthaldehyde. (2-Naphthyl)methanol + NAD+ <=> 2-Naphthaldehyde + NADH + H+ (R06927, EC 1.1.1.1). Catalysed by acetaldehyde dehydrogenase / alcohol dehydrogenase: BSQ49_09535.
